A KEGG organism pathway
Organism: Ignatzschineria rhizosphaerae (Prokaryotes > Bacteria > other Gammaproteobacteria > Ignatzschineria)
The steps and any description are KEGG's general ones. This genome's genes are matched to them by orthology.
Only part of this genome's gene assignments is listed here.

[Genes]
MMG00_02790: 3-deoxy-7-phosphoheptulonate synthase class II [K01626; EC 2.5.1.54]
MMG00_11505: anthranilate synthase component 1 [K01657; EC 4.1.3.27]
MMG00_03050: ABC transporter ATP-binding protein [K01995]
MMG00_03055: ABC transporter ATP-binding protein [K01996]
MMG00_03040: branched-chain amino acid ABC transporter permease [K01997]
MMG00_03045: branched-chain amino acid ABC transporter permease [K01998]
MMG00_03035: ABC transporter substrate-binding protein [K01999]
secA (MMG00_05035): preprotein translocase subunit SecA [K03070; EC 7.4.2.8]
secB (MMG00_11245): preprotein translocase subunit SecB [K03071]
secE (MMG00_13765): preprotein translocase subunit SecE [K03073]
secG (MMG00_01125): preprotein translocase subunit SecG [K03075]
secY (MMG00_08585): preprotein translocase subunit SecY [K03076]
ffh (MMG00_10400): signal recognition particle protein [K03106; EC 3.6.5.4]
ftsY (MMG00_02350): fused signal recognition particle receptor [K03110]
yajC (MMG00_01665): preprotein translocase subunit YajC [K03210]
yidC (MMG00_02705): YidC/Oxa1 family membrane protein insertase [K03217]
hfq (MMG00_08455): host factor-I protein [K03666]
MMG00_00255: DMT family transporter [K09936]
MMG00_00260: DMT family transporter [K09936]
oppF (MMG00_11720): murein tripeptide/oligopeptide ABC transporter ATP binding protein OppF [K10823]
ribD (MMG00_04855): bifunctional diaminohydroxyphosphoribosylaminopyrimidine deaminase/5-amino-6-(5-phosphoribosylamino)uracil reductase RibD [K11752; EC 3.5.4.26, 1.1.1.193]
MMG00_02290: ABC transporter substrate-binding protein [K15580]
MMG00_02295: ABC transporter substrate-binding protein [K15580]
oppB (MMG00_11705): oligopeptide ABC transporter permease OppB [K15581]
oppC (MMG00_11710): oligopeptide ABC transporter permease OppC [K15582]
oppD (MMG00_11715): oligopeptide ABC transporter ATP-binding protein OppD [K15583]
MMG00_13925: efflux transporter outer membrane subunit [K18139]
MMG00_05755: efflux RND transporter periplasmic adaptor subunit [K18306]
MMG00_05750: efflux RND transporter permease subunit [K18307]

The pathway described above: Quorum sensing - Ignatzschineria rhizosphaerae
KEGG pathway ign02024
Class: Cellular Processes > Cellular community - prokaryotes
